Pathway: Polyketide sugar unit biosynthesis - Paenibacillus sonchi
KEGG pathway pson00523
Organism: Paenibacillus sonchi (Prokaryotes > Bacteria > Bacilli > Paenibacillus)
Genes are placed on KEGG's reference pathway by orthology. The organism may not use every step.
Class: Metabolism > Metabolism of terpenoids and polyketides

## dTDP-L-Rha biosynthesis, Glc-1P => dTDP-L-Rha (module M00793, complete in this genome)
Step 1: D-Glucose 1-phosphate => dTDP-glucose. dTTP + D-Glucose 1-phosphate <=> Diphosphate + dTDP-glucose (R02328, EC 2.7.7.24). Catalysed by glucose-1-phosphate thymidylyltransferase: rfbA (JI735_02275), JI735_02965, JI735_05710, JI735_07700, JI735_08035.
Step 2: dTDP-glucose => dTDP-4-oxo-6-deoxy-D-glucose. dTDP-glucose <=> dTDP-4-oxo-6-deoxy-D-glucose + H2O (R06513, EC 4.2.1.46). Catalysed by dTDP-glucose 4,6-dehydratase: rfbB (JI735_02265), rfbB (JI735_05700).
Step 3: dTDP-4-oxo-6-deoxy-D-glucose <=> dTDP-4-dehydro-beta-L-rhamnose (R06514, EC 5.1.3.13). Catalysed by dTDP-4-dehydrorhamnose 3,5-epimerase: rfbC (JI735_02270), rfbC (JI735_05705).
Step 4: dTDP-4-dehydro-beta-L-rhamnose => dTDP-L-rhamnose. dTDP-L-rhamnose + NADP+ <=> dTDP-4-dehydro-beta-L-rhamnose + NADPH + H+ (R02777, EC 1.1.1.133). Catalysed by dTDP-4-dehydrorhamnose reductase: JI735_02860, rfbD (JI735_05695), JI735_06100.

## Compounds on the reference map, across all species
D-Glucose 1-phosphate; dTDP-4-dehydro-beta-L-rhamnose; dTDP-glucose; dTDP-6-deoxy-beta-L-talose; dTDP-L-rhamnose; dTDP-4-amino-4,6-dideoxy-D-glucose; dTDP-D-glucuronate; dTDP-3,4-dioxo-2,6-dideoxy-D-glucose; dTDP-D-fucose; dTDP-4-dimethylamino-4,6-dideoxy-5-C-methyl-D-allose; dTDP-4-oxo-5-C-methyl-L-rhamnose; dTDP-4-amino-4,6-dideoxy-5-C-methyl-D-allose; dTDP-4-oxo-6-deoxy-D-glucose; dTDP-3-oxo-6-deoxy-D-glucose; dTDP-3-oxo-4,6-dideoxy-D-glucose; dTDP-3-amino-3,4,6-trideoxy-D-glucose; dTDP-D-desosamine; dTDP-6-deoxy-D-allose; dTDP-3-methyl-4-oxo-2,6-dideoxy-L-allose; dTDP-L-mycarose; Maltol; dTDP-L-megosamine; dTDP-L-olivose; dTDP-L-oleandrose; dTDP-4-oxo-2,6-dideoxy-D-glucose; dTDP-3-amino-3,6-dideoxy-D-glucose; dTDP-4-oxo-6-deoxy-D-allose; dTDP-4-oxo-2,6-dideoxy-L-mannose; dTDP-4-oxo-2,6-dideoxy-D-allose; dTDP-D-mycaminose; dTDP-3-amino-2,3,6-trideoxy-4-keto-D-glucose; dTDP-5-dimethyl-L-lyxose; dTDP-3-oxo-2,6-dideoxy-D-glucose; dTDP-2,6-dideoxy-D-kanosamine; dTDP-D-angolosamine; dTDP-4-oxo-2,3,6-trideoxy-D-glucose; dTDP-4-amino-2,3,4,6-tetradeoxy-D-glucose; dTDP-D-forosamine; dTDP-3-methyl-4-oxo-2,6-dideoxy-D-glucose; dTDP-3-amino-3,6-dideoxy-alpha-D-galactopyranose; dTDP-3-dimethylamino-3,6-dideoxy-alpha-D-galactopyranose; dTDP-3-dehydro-6-deoxy-alpha-D-galactopyranose; dTDP-3-acetamido-3,6-dideoxy-alpha-D-galactopyranose; dTDP-alpha-D-fucofuranose; dTDP-3-O-methyl-4-oxo-2,6-dideoxy-L-mannose; dTDP-3-N,N-dimethylamino-2,3,6-trideoxy-4-keto-D-glucose; dTDP-3-N,N-dimethylamino-4-oxo-2,3,6-trideoxy-L-allose; dTDP-4-hydroxyamino-4,6-dideoxy-alpha-D-glucose; dTDP-4-deoxy-4-thio-alpha-D-digitoxose; dTDP-3-O-methyl-beta-L-rhamnose; dTDP-4-oxo-alpha-D-xylose; dTDP-4-oxo-2-deoxy-alpha-D-pentos-2-ene; dTDP-4-oxo-2-deoxy-beta-L-xylose; dTDP-4-amino-2,4-dideoxy-beta-L-xylose; dTDP-4-methylamino-2,4-dideoxy-beta-L-xylose; dTDP-4-ethylamino-3-O-methyl-2,4-dideoxy-L-threo-pentopyranose; dTDP-3-methyl-4-oxo-alpha-D-ribopyranose; dTDP-madurosamine

## Modules complete in this genome
- dTDP-L-Rha biosynthesis, Glc-1P => dTDP-L-Rha (M00793)

## Related pathways
- Amino sugar and nucleotide sugar metabolism; Streptomycin biosynthesis
